Organism: Prasinoderma coloniale
Source: MapMan bin assignment (PLAZA 5.0)

Genes assigned to this bin (1):
- PRCOL_00004632

MapMan bin: Coenzyme metabolism > iron-sulfur cluster assembly machinery > cytosolic CIA system > assembly phase > scaffold protein (NBP35)
Identifier: 7.11.3.1.2
Parent bin: Coenzyme metabolism > iron-sulfur cluster assembly machinery > cytosolic CIA system > assembly phase
